Tetrahydrofolylpolyglutamate biosynthesis in Niveomyces insectorum RCEF 264

Class: Cofactor biosynthesis. Proteins placed by automatic annotation (unreviewed entries).

Member: tetrahydrofolate synthase (EC 6.3.2.17). Genes: SPI_08398 (A0A167N9U9)
  (6S)-5,6,7,8-tetrahydrofolyl-(gamma-L-Glu)(n) + L-glutamate + ATP = (6S)-5,6,7,8-tetrahydrofolyl-(gamma-L-Glu)(n+1) + ADP + phosphate + H(+) [RHEA:10580]
